Vibrio sp. KUL78
================

Carbohydrate-active enzymes of this genome, by CAZy family (locus or protein name [GenBank protein]).
Taxonomy ID: 3447174
Lineage: cellular organisms; Bacteria; Pseudomonadati; Pseudomonadota; Gammaproteobacteria; Vibrionales; Vibrionaceae; Vibrio; unclassified Vibrio
Glycoside Hydrolases (GH) in 85 proteins; GlycosylTransferases (GT) in 49 proteins; Polysaccharide Lyases (PL) in 19 proteins; Carbohydrate Esterases (CE) in 4 proteins; Auxiliary Activitys (AA) in 1 proteins; Carbohydrate-Binding Modules (CBM) in 35 proteins

GH1
  KULV78_40930 [BHP76372.1]
  KULV78_44740 (fragment) [BHP76753.1]
  KULV78_44730 (fragment) [BHP76752.1]
  KULV78_40000 (AscB) [BHP76279.1]
  KULV78_44780 [BHP76757.1]
  KULV78_50880 [BHP77367.1]
GH2
  KULV78_33310 [BHP75610.1]
  KULV78_18810 [BHP74160.1]
  KULV78_18840 [BHP74163.1]
GH3
  KULV78_05510 (NagZ) [BHP72830.1]
  KULV78_39870 [BHP76266.1]
  KULV78_18400 [BHP74119.1]
  KULV78_39780 [BHP76257.1]
GH4
  KULV78_00780 [BHP72357.1]
  KULV78_20810 [BHP74360.1]
GH5
  KULV78_36690 [BHP75948.1]
GH8
  KULV78_27920 (BcsZ) [BHP75071.1]
GH9
  KULV78_28310 [BHP75110.1]
GH13
  KULV78_40650 (fragment) [BHP76344.1]
  KULV78_14010 [BHP73680.1]
  KULV78_36930 [BHP75972.1]
  KULV78_41200 [BHP76399.1]
  KULV78_41170 [BHP76396.1]
  KULV78_33980 [BHP75677.1]
  KULV78_09020 (fragment) [BHP73181.1]
  KULV78_45510 [BHP76830.1]
  KULV78_00080 [BHP72287.1]
  KULV78_09010 (fragment) [BHP73180.1]
  KULV78_40640 (fragment) [BHP76343.1]
  KULV78_13370 [BHP73616.1]
  KULV78_25790 (TreC) [BHP74858.1]
  KULV78_41840 [BHP76463.1]
GH13+CBM26+CBM26
  KULV78_36940 [BHP75973.1]
GH16
  KULV78_39590 [BHP76238.1]
  KULV78_19130 [BHP74192.1]
  KULV78_39610 [BHP76240.1]
  KULV78_19120 (fragment) [BHP74191.1]
GH16+CBM13
  KULV78_18950 [BHP74174.1]
GH18+CBM5
  KULV78_06380 [BHP72917.1]
GH19
  KULV78_00410 [BHP72320.1]
GH20
  KULV78_28330 [BHP75112.1]
  KULV78_48240 [BHP77103.1]
  KULV78_41740 [BHP76453.1]
GH23
  KULV78_52060 [BHP77485.1]
  KULV78_05710 [BHP72850.1]
  KULV78_06640 (MltF) [BHP72943.1]
  KULV78_05650 (SltY) [BHP72844.1]
  KULV78_03950 (MltC) [BHP72674.1]
  KULV78_00830 [BHP72362.1]
GH23+CBM50+CBM50+CBM50
  KULV78_25400 [BHP74819.1]
GH26
  KULV78_18460 (fragment) [BHP74125.1]
GH26+CBM31+CBM31
  KULV78_18530 [BHP74132.1]
GH32
  KULV78_45500 [BHP76829.1]
  KULV78_46260 [BHP76905.1]
  KULV78_47790 [BHP77058.1]
  KULV78_46140 [BHP76893.1]
  KULV78_42970 [BHP76576.1]
GH36
  KULV78_11270 (fragment) [BHP73406.1]
  KULV78_33250 [BHP75604.1]
  KULV78_11280 (fragment) [BHP73407.1]
GH38
  KULV78_48830 (MngB) [BHP77162.1]
  KULV78_13360 [BHP73615.1]
GH43+CBM91
  KULV78_18440 (XynB) [BHP74123.1]
GH50
  KULV78_19000 (fragment) [BHP74179.1]
  KULV78_19190 [BHP74198.1]
  KULV78_18990 (fragment) [BHP74178.1]
  KULV78_19180 [BHP74197.1]
GH65
  KULV78_45460 [BHP76825.1]
GH73
  KULV78_23790 (FlgJ) [BHP74658.1]
GH77
  KULV78_46620 (MalQ) [BHP76941.1]
GH88
  KULV78_47930 [BHP77072.1]
GH94
  KULV78_28340 [BHP75113.1]
GH102
  KULV78_24780 (MltA) [BHP74757.1]
GH103
  KULV78_07340 [BHP73013.1]
GH117
  KULV78_18800 [BHP74159.1]
GH149
  KULV78_39710 [BHP76250.1]
GHnc
  KULV78_25700 [BHP74849.1]
  KULV78_15920 [BHP73871.1]
  KULV78_22230 (MltG) [BHP74502.1]
GT1
  KULV78_30510 (fragment) [BHP75330.1]
  KULV78_49670 [BHP77246.1]
  KULV78_27460 [BHP75025.1]
  KULV78_30500 (fragment) [BHP75329.1]
GT2
  KULV78_30900 [BHP75369.1]
  KULV78_50030 [BHP77282.1]
  KULV78_30740 [BHP75353.1]
  KULV78_30220 [BHP75301.1]
  KULV78_30750 [BHP75354.1]
  KULV78_10830 (ArnC) [BHP73362.1]
  KULV78_11960 [BHP73475.1]
  KULV78_30850 [BHP75364.1]
  KULV78_14190 [BHP73698.1]
  KULV78_35300 [BHP75809.1]
  KULV78_30540 [BHP75333.1]
  KULV78_27940 (BcsA) [BHP75073.1]
  KULV78_10900 [BHP73369.1]
  KULV78_11020 [BHP73381.1]
  KULV78_35340 [BHP75813.1]
GT4
  KULV78_10910 [BHP73370.1]
  KULV78_35330 (fragment) [BHP75812.1]
  KULV78_10960 [BHP73375.1]
  KULV78_30520 [BHP75331.1]
  KULV78_11040 [BHP73383.1]
  KULV78_30550 [BHP75334.1]
GT4+CE4
  KULV78_30720 [BHP75351.1]
GT5
  KULV78_10550 (GlgA) [BHP73334.1]
GT9
  KULV78_30840 [BHP75363.1]
  KULV78_30880 (WaaC) [BHP75367.1]
  KULV78_30860 [BHP75365.1]
  KULV78_06680 (fragment) [BHP72947.1]
  KULV78_30730 (WaaF) [BHP75352.1]
GT19
  KULV78_06880 (LpxB) [BHP72967.1]
GT26
  KULV78_35360 [BHP75815.1]
GT28
  KULV78_05100 (MurG) [BHP72789.1]
GT30
  KULV78_30770 (WaaA) [BHP75356.1]
GT35
  KULV78_46610 [BHP76940.1]
GT51
  KULV78_29910 [BHP75270.1]
  KULV78_04840 (MrcB) [BHP72763.1]
  KULV78_41890 (MtgA) [BHP76468.1]
GT83
  KULV78_10860 (ArnT) [BHP73365.1]
  KULV78_30890 [BHP75368.1]
GT118
  KULV78_30250 [BHP75304.1]
GT119
  KULV78_24130 (Roda_1) [BHP74692.1]
  KULV78_25690 (Roda_2) [BHP74848.1]
  KULV78_05090 (FtsW) [BHP72788.1]
GT121
  KULV78_30780 (fragment) [BHP75357.1]
GTnc
  KULV78_30310 [BHP75310.1]
  KULV78_10930 [BHP73372.1]
PL6
  KULV78_47420 [BHP77021.1]
  KULV78_47340 [BHP77013.1]
PL7
  KULV78_40750 [BHP76354.1]
  KULV78_10320 [BHP73311.1]
  KULV78_47220 [BHP77001.1]
  KULV78_39390 [BHP76218.1]
  KULV78_47370 [BHP77016.1]
PL7+PL7
  KULV78_46040 [BHP76883.1]
PL15
  KULV78_42190 [BHP76498.1]
PL17
  KULV78_46780 [BHP76957.1]
  KULV78_46970 [BHP76976.1]
  KULV78_46980 [BHP76977.1]
PL24
  KULV78_47980 [BHP77077.1]
PL25
  KULV78_48020 [BHP77081.1]
PL38
  KULV78_46830 [BHP76962.1]
CE4
  KULV78_18020 (PuuE) [BHP74081.1]
CE9
  KULV78_26080 (NagA) [BHP74887.1]
CE11
  KULV78_05160 (LpxC) [BHP72795.1]
AA10+CBM73
  KULV78_42260 (GbpA) [BHP76505.1]
CBM5+CBM5
  KULV78_44060 [BHP76685.1]
CBM5+CBM73+GH18
  KULV78_10630 [BHP73342.1]
CBM6
  KULV78_47590 [BHP77038.1]
CBM16+CBM32+PL7
  KULV78_47250 [BHP77004.1]
CBM31
  KULV78_18540 [BHP74133.1]
CBM32+CBM32+PL7
  KULV78_47020 [BHP76981.1]
CBM32+PL7
  KULV78_42410 [BHP76520.1]
CBM34+GH13
  KULV78_08650 (MalZ) [BHP73144.1]
CBM41+CBM48+GH13+CBM69
  KULV78_37290 (PulA) [BHP76008.1]
CBM48+GH13
  KULV78_46630 (GlgB) [BHP76942.1]
  KULV78_43450 (GlgX) [BHP76624.1]
CBM50
  KULV78_34360 [BHP75715.1]
  KULV78_42890 [BHP76568.1]
  KULV78_04680 (NlpD) [BHP72747.1]
CBM50+CBM50+CBM50
  KULV78_02600 [BHP72539.1]
CBM51
  KULV78_13220 [BHP73601.1]
  KULV78_13230 [BHP73602.1]
CBM69
  KULV78_40800 [BHP76359.1]
CBM101
  KULV78_19030 [BHP74182.1]
  KULV78_19160 [BHP74195.1]
CBM102+GH17
  KULV78_39600 [BHP76239.1]
CBM106
  KULV78_37060 [BHP75985.1]
CBMnc+CBM32+PL7
  KULV78_11900 [BHP73469.1]